# Protein biosynthesis > organelle machinery > plastidial ribosome > plastidial ribosome-associated proteins > ribosome biogenesis factor (CRASS)

Organism: Trochodendron aralioides
Source: MapMan bin assignment (PLAZA 5.0)

Genes assigned to this bin (2):
- TAR371G1159
- TAR629G0556

Identifier: 17.7.2.3.3
Parent bin: Protein biosynthesis > organelle machinery > plastidial ribosome > plastidial ribosome-associated proteins
